# Cytoskeleton in muscle cells - Globicephala melas (long-finned pilot whale)
KEGG pathway gmf04820
Organism: Globicephala melas (long-finned pilot whale) (Eukaryotes > Animals > Mammals > Artiodactyla)
The steps and any description are KEGG's general ones. This genome's genes are matched to them by orthology.
Class: Cellular Processes > Cell motility

Genes
AMPD3 (115839562): AMP deaminase [K01490; EC 3.5.4.6]
AMPD2 (115859699): AMP deaminase [K01490; EC 3.5.4.6]
AMPD1 (115859780): AMP deaminase [K01490; EC 3.5.4.6]
115844665: sodium/potassium-transporting ATPase subunit alpha [K01539; EC 7.2.2.13]
ATP1A1 (115859798): sodium/potassium-transporting ATPase subunit alpha [K01539; EC 7.2.2.13]
115862686: sodium/potassium-transporting ATPase subunit alpha [K01539; EC 7.2.2.13]
ATP1A3 (132594066): sodium/potassium-transporting ATPase subunit alpha [K01539; EC 7.2.2.13]
ATP1B4 (115846301): sodium/potassium-transporting ATPase subunit beta [K01540]
ATP1B2 (115855877): sodium/potassium-transporting ATPase subunit beta [K01540]
ATP1B3 (115862018): sodium/potassium-transporting ATPase subunit beta [K01540]
ATP1B1 (115863076): sodium/potassium-transporting ATPase subunit beta [K01540]
ENO2 (115841013): enolase 1/2/3 [K01689; EC 4.2.1.11]
ENO3 (115855898): enolase 1/2/3 [K01689; EC 4.2.1.11]
ENO1 (115865110): enolase 1/2/3 [K01689; EC 4.2.1.11]
FMN2 (115849614): formin 2 [K02184]
DAAM1 (115852349): dishevelled associated activator of morphogenesis [K04512]
DAAM2 (115860724): dishevelled associated activator of morphogenesis [K04512]
THBS3 (115844781): (RefSeq) thrombospondin-3 isoform X1 [K04659]
THBS4 (115847143): (RefSeq) thrombospondin-4 [K04659]
THBS2 (115851231): (RefSeq) thrombospondin-2 isoform X1 [K04659]
COMP (115865352): (RefSeq) cartilage oligomeric matrix protein isoform X2 [K04659]
DCN (115853040): decorin [K04660]
LAMA1 (115841991): laminin, alpha 1/2 [K05637]
LAMA2 (115851457): laminin, alpha 1/2 [K05637]
ACTG1 (115845336): actin beta/gamma 1 [K05692]
ACTB (115847114): actin beta/gamma 1 [K05692]
115856409: actin beta/gamma 1 [K05692]
VCL (115856396): vinculin [K05700]
FN1 (115851043): (RefSeq) fibronectin [K05717]
ITGB1 (115842272): (RefSeq) integrin beta-1 [K05719]
MYL1 (115843475): myosin light chain 1 [K05738]
DIAPH1 (115844237): diaphanous 1 [K05740]
DIAPH2 (115843964): diaphanous 2 [K05741]
DIAPH3 (115839059): diaphanous 3 [K05745]
TNNC1 (115858965): troponin C, slow skeletal and cardiac muscles [K05865]
SPTAN1 (115854418): spectrin alpha, non-erythrocytic (fodrin) [K06114]
SPTBN4 (115862421): spectrin beta, non-erythrocytic 1/4/5 [K06115]
SPTBN1 (115863964): spectrin beta, non-erythrocytic 1/4/5 [K06115]
SPTBN5 (132596665): spectrin beta, non-erythrocytic 1/4/5 [K06115]
COL1A1 (115843597): (RefSeq) collagen alpha-1(I) chain [K06236]
COL1A2 (115853690): (RefSeq) collagen alpha-2(I) chain [K06236]
COL4A3 (115839388): (RefSeq) collagen alpha-3(IV) chain [K06237]
COL4A4 (115839474): (RefSeq) collagen alpha-4(IV) chain [K06237]
COL4A5 (115841634): (RefSeq) collagen alpha-5(IV) chain isoform X1 [K06237]
COL4A6 (115841660): (RefSeq) collagen alpha-6(IV) chain [K06237]
COL4A2 (115853360): (RefSeq) collagen alpha-2(IV) chain [K06237]
COL4A1 (115853361): (RefSeq) collagen alpha-1(IV) chain isoform X1 [K06237]
COL6A1 (115841567): (RefSeq) collagen alpha-1(VI) chain [K06238]
COL6A2 (115841571): (RefSeq) collagen alpha-2(VI) chain isoform X1 [K06238]
COL6A3 (115856925): (RefSeq) collagen alpha-3(VI) chain isoform X1 [K06238]
COL6A5 (115863488): (RefSeq) collagen alpha-5(VI) chain [K06238]
115863489: collagen alpha-6(VI) chain [K06238]
AGRN (115866652): agrin [K06254]
HSPG2 (115863115): basement membrane-specific heparan sulfate proteoglycan core protein [K06255]
SDC1 (115854288): (RefSeq) syndecan-1 [K06257]
DAG1 (115858860): dystroglycan 1 [K06265]
TLN2 (115864820): talin [K06271]
TLN1 (115867829): talin [K06271]
ZYX (115851797): zyxin [K06273]
ITGA2B (115848303): integrin alpha 2B [K06476]
ITGA1 (115866466): integrin alpha 1 [K06480]
ITGA2 (115866463): integrin alpha 2 [K06481]
ITGA3 (115843801): integrin alpha 3 [K06482]
ITGA4 (115849358): integrin alpha 4 [K06483]
ITGA5 (115858640): integrin alpha 5 [K06484]
ITGA6 (115850146): integrin alpha 6 [K06485]
ITGAV (115849174): (RefSeq) integrin alpha-V isoform X2 [K06487]
ITGB3 (115849108): (RefSeq) integrin beta-3 [K06493]
ITGB4 (115842629): integrin beta 4 [K06525]
ITGA7 (115858633): integrin alpha 7 [K06583]
ITGA8 (115840015): integrin alpha 8 [K06584]
ITGA9 (115838891): integrin alpha 9 [K06585]
ITGA10 (115859864): integrin alpha 10 [K06586]
ITGA11 (115862870): integrin alpha 11 [K06587]
ITGB5 (115854502): (RefSeq) integrin beta-5 [K06588]
ITGB6 (115851024): integrin beta 6 [K06589]
ITGB7 (115858691): integrin beta 7 [K06590]
ITGB8 (115853612): integrin beta 8 [K06591]
VCAN (115847367): (RefSeq) versican core protein isoform X3 [K06793]
FBN1 (115845070): (RefSeq) fibrillin-1 isoform X1 [K06825]
NID1 (115843465): nidogen (entactin) [K06826]
NID2 (115852285): nidogen (entactin) [K06826]
DSG2 (115863565): desmoglein 2 [K07597]
115863558: desmocollin 2 [K07601]
VIM (115840005): vimentin [K07606]
DES (115839504): desmin [K07610]
LMNB2 (115846603): lamin B [K07611]
LMNB1 (115860189): lamin B [K07611]
BGN (115849295): biglycan [K08118]
COL9A3 (115844510): collagen type IX alpha [K08131]
COL9A1 (115854746): collagen type IX alpha [K08131]
COL9A2 (115859276): collagen type IX alpha [K08131]
CAPN3 (115845267): calpain-3 [K08573; EC 3.4.22.54]
ANK2 (115857196): ankyrin-2 [K09255]
ANK3 (115845722): ankyrin-3 [K09259]
115844604: tropomyosin 3 [K09290]
CSRP1 (115845996): cysteine and glycine-rich protein [K09377]
CSRP3 (115857651): cysteine and glycine-rich protein [K09377]
CSRP2 (115858429): cysteine and glycine-rich protein [K09377]
JUP (115843561): junction plakoglobin [K10056]
MYL2 (115855523): myosin regulatory light chain 2 [K10351]
MYH14 (115849064): myosin heavy chain 9/10/11/14 [K10352]
MYH9 (115852857): myosin heavy chain 9/10/11/14 [K10352]
MYH10 (115855835): myosin heavy chain 9/10/11/14 [K10352]
MYH11 (115867684): myosin heavy chain 9/10/11/14 [K10352]
ACTA1 (115843486): actin, alpha skeletal muscle [K10354]
CAPZA3 (115844394): (RefSeq) F-actin-capping protein subunit alpha-3 [K10364]
CAPZA2 (115853871): (RefSeq) F-actin-capping protein subunit alpha-2 [K10364]
CAPZA1 (115859748): (RefSeq) F-actin-capping protein subunit alpha-1 [K10364]
115866129: F-actin-capping protein subunit alpha-1-like [K10364]
CAPZB (115863549): (RefSeq) F-actin-capping protein subunit beta isoform X2 [K10365]
TMOD1 (115838666): tropomodulin [K10370]
TMOD4 (115847008): tropomodulin [K10370]
TMOD2 (115849275): tropomodulin [K10370]
TMOD3 (115849277): tropomodulin [K10370]
TNNI1 (115845989): troponin I, slow skeletal muscle [K10371]
TPM1 (115864822): tropomyosin 1 [K10373]
TPM2 (115867828): tropomyosin 2 [K10374]
TPM4 (115865446): tropomyosin 4 [K10375]
DSP (115866170): desmoplakin [K10381]
PLEC (115863304): plectin [K10388]
TRIM54 (115854334): tripartite motif-containing protein 54 [K10653]
TRIM55 (115855062): tripartite motif-containing protein 55 [K10654]
TRIM63 (115866994): tripartite motif-containing protein 63 [K10655; EC 2.3.2.27]
TNNC2 (115848228): troponin C, skeletal muscle [K12042]
TNNI2 (115840682): troponin I, fast skeletal muscle [K12043]
TNNI3 (115849768): troponin I, cardiac muscle [K12044]
ACTC1 (115845866): actin, alpha cardiac muscle [K12314]
ACTG2 (115864117): actin, gamma-enteric smooth muscle [K12315]
MYBPC1 (115852539): myosin-binding protein C, slow-type [K12557]
MYBPC2 (115849082): myosin-binding protein C, fast-type [K12558]
SGCD (115840817): delta-sarcoglycan [K12563]
SGCG (115866800): gamma-sarcoglycan [K12564]
SGCA (115843750): alpha-sarcoglycan [K12565]
SGCB (115865627): beta-sarcoglycan [K12566]
TTN (115849503): (RefSeq) LOW QUALITY PROTEIN: titin [K12567; EC 2.7.11.1]
MYBPC3 (115857471): myosin-binding protein C, cardiac-type [K12568]
EMD (115850138): emerin [K12569]
LMNA (115844828): lamin A/C [K12641]
PKP2 (115839105): plakophilin 2 [K12642]
MYL3 (115846546): myosin light chain 3 [K12749]
MYL4 (115849104): myosin light chain 4 [K12750]
MYL5 (115849930): myosin regulatory light chain 5 [K12753]
MYL7 (115860935): myosin regulatory light chain 7 [K12754]
MYL9 (115839269): myosin regulatory light chain 9 [K12755]
MYL11 (115861196): fast skeletal myosin light chain 2 [K12758]
ELN (115861298): elastin [K14211]
FHL2 (115846362): four and a half LIM domains protein 2 [K14380]
SDC3 (115861239): syndecan 3 [K16337]
SDC4 (115845489): syndecan 4 [K16338]
THBS1 (115845220): (RefSeq) thrombospondin-1 [K16857]
FBLN2 (115848666): fibulin 1/2 [K17307]
FBLN1 (115852673): fibulin 1/2 [K17307]
OBSCN (115846211): (RefSeq) LOW QUALITY PROTEIN: obscurin [K17531; EC 2.7.11.1]
115850386: myosin heavy chain 6/7 [K17751]
MYH6 (115850442): myosin heavy chain 6/7 [K17751]
NEB (115851054): nebulin [K18267]
SYNE2 (115852381): nesprin-2 [K19346]
SUN1 (115849596): SUN domain-containing protein 1/2 [K19347]
SUN2 (115852789): SUN domain-containing protein 1/2 [K19347]
LBR (115859451): Delta14-sterol reductase (lamin-B receptor) [K19532; EC 1.3.1.70]
COL3A1 (115849096): (RefSeq) collagen alpha-1(III) chain [K19720]
COL5A1 (115842943): (RefSeq) collagen alpha-1(V) chain isoform X1 [K19721]
COL5A2 (115849090): (RefSeq) collagen alpha-2(V) chain [K19721]
COL11A2 (115850318): (RefSeq) collagen alpha-2(XI) chain isoform X1 [K19721]
COL27A1 (115854552): (RefSeq) collagen alpha-1(XXVII) chain isoform X1 [K19721]
COL24A1 (115858358): (RefSeq) collagen alpha-1(XXIV) chain isoform X1 [K19721]
COL11A1 (115859649): (RefSeq) collagen alpha-1(XI) chain isoform X2 [K19721]
COL5A3 (115865173): (RefSeq) collagen alpha-3(V) chain isoform X1 [K19721]
PDLIM7 (115847253): PDZ and LIM domain protein 5/6/7 [K19867]
LDB3 (115856462): PDZ and LIM domain protein 5/6/7 [K19867]
PDLIM5 (115858082): PDZ and LIM domain protein 5/6/7 [K19867]
MYOT (115860270): (RefSeq) myotilin [K19875]
TCAP (115843759): (RefSeq) telethonin [K19879]
ACTN3 (115840484): (RefSeq) alpha-actinin-3 [K21073]
ACTN2 (115843458): (RefSeq) alpha-actinin-2 isoform X1 [K21073]
ANKRD1 (115857774): (RefSeq) ankyrin repeat domain-containing protein 1 [K21433]
ANKRD2 (115857849): (RefSeq) ankyrin repeat domain-containing protein 2 isoform X2 [K21434]
SYNE3 (115867274): nesprin-3 [K21761]
MYPN (115856279): myopalladin [K22028]
LMOD1 (115845959): leiomodin [K22030]
LMOD2 (115853543): leiomodin [K22030]
LMOD3 (115859076): leiomodin [K22030]
SSPN (115839159): sarcospan [K22194]
FBN2 (115860179): (RefSeq) fibrillin-2 [K23342]
FBN3 (115865504): (RefSeq) fibrillin-3 [K23342]
PDLIM3 (115839509): PDZ and LIM domain protein 1/2/3/4 [K23353]
PDLIM2 (115840119): PDZ and LIM domain protein 1/2/3/4 [K23353]
PDLIM1 (115857814): PDZ and LIM domain protein 1/2/3/4 [K23353]
PDLIM4 (115860162): PDZ and LIM domain protein 1/2/3/4 [K23353]
SPTBN2 (115840477): spectrin beta, non-erythrocytic 2 [K23932]
FMNL3 (115841343): formic-like protein [K23957]
FMNL1 (115848309): formic-like protein [K23957]
FMNL2 (115851048): formic-like protein [K23957]
INF2 (115867095): inverted formin-2 [K23958]
SNTA1 (115839330): alpha-syntrophin [K24063]
SNTB2 (115856892): beta-syntrophin [K24064]
SNTB1 (115863197): beta-syntrophin [K24064]
SYNPO2 (115857172): synaptopodin-2 [K24066]
FHL3 (115859557): four and a half LIM domains protein 3 [K24414]
NRAP (115844930): nebulin-related-anchoring protein [K24421]
MYBPH (115861706): myosin-binding protein H [K24494]
MYBPHL (132596838): myosin-binding protein H [K24494]
MYOM2 (115838923): myomesin [K24495]
MYOM1 (115842073): myomesin [K24495]
MYOM3 (115862682): myomesin [K24495]
NEBL (115842283): nebulette [K25865]
DTNA (115863581): dystrobrevin alpha [K26998]
SGCE (115853687): epsilon-sarcoglycan [K27061]
SGCZ (115839841): zeta-sarcoglycan [K27062]
XIRP1 (115846899): xin actin-binding repeat-containing protein [K27381]
XIRP2 (115850988): xin actin-binding repeat-containing protein [K27381]
CKM (115862303): creatine kinase M-type [K27382; EC 2.7.3.2]
FLNC (115851645): filamin-C [K27393]
TMEM43 (115848678): transmembrane protein 43 [K27488]
